Glycine biosynthesis in Calycomorphotria hydatis

Class: Amino-acid biosynthesis. Proteins placed by automatic annotation (unreviewed entries).

Sub-pathway: glycine from L-serine
Step 1 of 1: glycine hydroxymethyltransferase (EC 2.1.2.1). Genes: glyA (V22_32920, A0A517TCB9)
  (6R)-5,10-methylene-5,6,7,8-tetrahydrofolate + glycine + H2O = (6S)-5,6,7,8-tetrahydrofolate + L-serine [RHEA:15481]
